UMP biosynthesis via de novo pathway in Paucilactobacillus wasatchensis

Class: Pyrimidine metabolism. Proteins placed by automatic annotation (unreviewed entries).

Sub-pathway: (S)-dihydroorotate from bicarbonate
Step 1 of 3: carbamoyl-phosphate synthase (glutamine-hydrolyzing) (EC 6.3.5.5); glutaminase (EC 3.5.1.2). Genes: pyrAA (WDC_0809, A0A0D1A7D1), carA (WDC_0364, A0A0D1A870)
  hydrogencarbonate + L-glutamine + 2 ATP + H2O = carbamoyl phosphate + L-glutamate + 2 ADP + phosphate + 2 H(+) [RHEA:18633]
  L-glutamine + H2O = L-glutamate + NH4(+) [RHEA:15889]
Step 1 of 3: carbamoyl-phosphate synthase (glutamine-hydrolyzing) (EC 6.3.5.5); carbamoyl-phosphate synthase (ammonia) (EC 6.3.4.16). Genes: pyrAB (WDC_0808, A0A0D1AA24)
  hydrogencarbonate + L-glutamine + 2 ATP + H2O = carbamoyl phosphate + L-glutamate + 2 ADP + phosphate + 2 H(+) [RHEA:18633]
  hydrogencarbonate + NH4(+) + 2 ATP = carbamoyl phosphate + 2 ADP + phosphate + 2 H(+) [RHEA:18029]
Step 2 of 3: aspartate carbamoyltransferase (EC 2.1.3.2). Genes: pyrB (WDC_0811, A0A0D0YWG1)
  carbamoyl phosphate + L-aspartate = N-carbamoyl-L-aspartate + phosphate + H(+) [RHEA:20013]
Step 3 of 3: dihydroorotase (EC 3.5.2.3). Genes: pyrC (WDC_0810, A0A0D0Y5K6)
  (S)-dihydroorotate + H2O = N-carbamoyl-L-aspartate + H(+) [RHEA:24296]

Sub-pathway: UMP from orotate
Step 1 of 2: orotate phosphoribosyltransferase (EC 2.4.2.10). Genes: pyrE (WDC_0805, A0A0D0Y5J8)
  orotidine 5'-phosphate + diphosphate = orotate + 5-phospho-alpha-D-ribose 1-diphosphate [RHEA:10380]
Step 2 of 2: orotidine-5'-phosphate decarboxylase (EC 4.1.1.23). Genes: pyrF (WDC_0806, A0A0D0YWF6)
  orotidine 5'-phosphate + H(+) = UMP + CO2 [RHEA:11596]

Not placed at a step:
Member: dihydroorotate oxidase (fumarate) (EC 1.3.98.1). Genes: pyrR (WDC_0807, A0A0D1A6U2)
  (S)-dihydroorotate + fumarate = orotate + succinate [RHEA:30059]
  (S)-dihydroorotate + A = orotate + AH2 [RHEA:18073]
